Organism: Triticum aestivum. Proteins placed by automatic annotation (unreviewed entries).

Member: linoleate 13S-lipoxygenase (EC 1.13.11.12). Genes: LOC123101959 (A0A3B6KC55), LOC123119080 (A0A3B6MID4), LOC123132647 (A0A3B6NNX3), LOC123136741 (A0A3B6PLP6)
  (9Z,12Z)-octadecadienoate + O2 = (13S)-hydroperoxy-(9Z,11E)-octadecadienoate [RHEA:22780]
  (9Z,12Z,15Z)-octadecatrienoate + O2 = (13S)-hydroperoxy-(9Z,11E,15Z)-octadecatrienoate [RHEA:34495]
Member: linoleate 9S-lipoxygenase (EC 1.13.11.58). Genes: Lox2 (C6K7G3), Lox1 (C6K7G4), Lpx (4K11.1, I3NM23), LOC123090791 (X2D2V6), LOC100313965 (A0A3B6IL28), TraesCS5A02G379000 (A0A3B6KLL4), LOC123104952 (A0A3B6KME7), LOC123104947 (A0A3B6KP36), LOC123104949 (A0A3B6KPA6), LOC100313966 (A0A3B6LRK8), LOC123113251 (A0A3B6LT56), LOC123122758 (A0A3B6MWA0), LOC123122756 (A0A3B6MY02)
  (9Z,12Z)-octadecadienoate + O2 = (9S)-hydroperoxy-(10E,12Z)-octadecadienoate [RHEA:30291]
Member: linoleate 13S-lipoxygenase (EC 1.13.11.12). Genes: LOC123110078 (A0A3B6LF12), LOC123144225 (A0A3B6QFX0)
  (9Z,12Z,15Z)-octadecatrienoate + O2 = (13S)-hydroperoxy-(9Z,11E,15Z)-octadecatrienoate [RHEA:34495]
  (9Z,12Z)-octadecadienoate + O2 = (13S)-hydroperoxy-(9Z,11E)-octadecadienoate [RHEA:22780]
Other members. Genes: LOX3 (F1DTB8), Q41520, LOC123132353 (A0A341WW51), LOC123051898 (A0A3B5Y162), LOC123127914 (A0A3B5YXT0), LOC123181625 (A0A3B5ZUH4), TraesCS2A02G315100 (A0A3B6AZC3), LOC123190851 (A0A3B6B6L2), LOC123045591 (A0A3B6C7R6), LOC123047197 (A0A3B6CF89), LOC123189338 (A0A3B6DEH4), TraesCS2D02G528400 (A0A3B6DLX7), LOC123055004 (A0A3B6DM57), LOC123072903 (A0A3B6G2M9), LOC123067109 (A0A3B6G2S2), LOC123084716 (A0A3B6HM35), TraesCS4A02G359800 (A0A3B6HZA0), LOC100682480 (A0A3B6I0Z1), LOC123090789 (A0A3B6IJT8), LOC123093384 (A0A3B6ITQ7), TraesCS4D02G035200 (A0A3B6JD70), LOC123095797 (A0A3B6JF52), LOC123098654 (A0A3B6JNA0), TraesCS4D02G347300 (A0A3B6JRM8), TraesCS5A02G032800 (A0A3B6KB10), LOC123114594 (A0A3B6LFW8), LOC123119305 (A0A3B6MJ40), LOC123123631 (A0A3B6N2Z1), LOC123136398 (A0A3B6PJ16), LOC123152042 (A0A3B6REB1), LOC123159032 (A0A3B6SBY3), LOC123169172 (A0A3B6TDP1), A0A481S1Y6, A0A481S218, A0A493R5M0

Pathway: oxylipin biosynthesis (lipid metabolism) in Triticum aestivum.
